Carbon fixation in photosynthetic organisms - Clostridiales bacterium FE2010
KEGG pathway cbaf00710
Organism: Clostridiales bacterium FE2010 (Prokaryotes > Bacteria > Clostridia > unclassified Eubacteriales)
The steps and any description are KEGG's general ones. This genome's genes are matched to them by orthology.
Only part of this genome's gene assignments is listed here.
Class: Metabolism > Energy metabolism

## Reductive pentose phosphate cycle (Calvin cycle) (module M00165, partly present)
1) CO2 + D-Ribulose 1,5-bisphosphate => 3-Phospho-D-glycerate. Reaction R00024.
2) 3-Phospho-D-glycerate => 3-Phospho-D-glyceroyl phosphate. ATP + 3-Phospho-D-glycerate <=> ADP + 3-Phospho-D-glyceroyl phosphate (R01512, EC 2.7.2.3). Catalysed by phosphoglycerate kinase: JS518_03535.
3) 3-Phospho-D-glyceroyl phosphate => D-Glyceraldehyde 3-phosphate. D-Glyceraldehyde 3-phosphate + Orthophosphate + NAD+ <=> 3-Phospho-D-glyceroyl phosphate + NADH + H+ (R01061, EC 1.2.1.12). Catalysed by glyceraldehyde 3-phosphate dehydrogenase (phosphorylating): gap (JS518_12460).
4) D-Glyceraldehyde 3-phosphate <=> Glycerone phosphate (R01015, EC 5.3.1.1). Catalysed by triosephosphate isomerase (TIM): JS518_03540.
5) D-Glyceraldehyde 3-phosphate + Glycerone phosphate => D-Fructose 1,6-bisphosphate. D-Fructose 1,6-bisphosphate <=> Glycerone phosphate + D-Glyceraldehyde 3-phosphate (R01068, EC 4.1.2.13). Catalysed by fructose-bisphosphate aldolase, class II: fba (JS518_04125), JS518_08875.
6) D-Fructose 1,6-bisphosphate => D-Fructose 6-phosphate. Reaction R00762.
7) D-Fructose 6-phosphate + D-Glyceraldehyde 3-phosphate <=> D-Erythrose 4-phosphate + D-Xylulose 5-phosphate (R01067, EC 2.2.1.1). Catalysed by transketolase: JS518_00875, JS518_00880, JS518_05250, JS518_05255.
8) D-Erythrose 4-phosphate + Glycerone phosphate => Sedoheptulose 1,7-bisphosphate. Sedoheptulose 1,7-bisphosphate <=> Glycerone phosphate + D-Erythrose 4-phosphate (R01829, EC 4.1.2.13). Catalysed by fructose-bisphosphate aldolase, class II: fba, JS518_08875.
9) From the product of step 7: D-Erythrose 4-phosphate + D-Fructose 6-phosphate => Sedoheptulose 7-phosphate + D-Glyceraldehyde 3-phosphate. Reaction R08575.
10) From the product of step 8: Sedoheptulose 1,7-bisphosphate => Sedoheptulose 7-phosphate. Reaction R01845.
11) Sedoheptulose 7-phosphate + D-Glyceraldehyde 3-phosphate <=> D-Ribose 5-phosphate + D-Xylulose 5-phosphate (R01641, EC 2.2.1.1). Catalysed by transketolase: JS518_00875, JS518_00880, JS518_05250, JS518_05255.
12) D-Ribose 5-phosphate <=> D-Ribulose 5-phosphate (R01056, EC 5.3.1.6). Catalysed by ribose 5-phosphate isomerase B: rpiB (JS518_00810), rpiB (JS518_00855).
13) From the product of step 11: D-Xylulose 5-phosphate => D-Ribulose 5-phosphate. D-Ribulose 5-phosphate <=> D-Xylulose 5-phosphate (R01529, EC 5.1.3.1). Catalysed by ribulose-phosphate 3-epimerase: rpe (JS518_05400).
14) D-Ribulose 5-phosphate => D-Ribulose 1,5-bisphosphate. Reaction R01523.

## Further reactions
Pyruvate => Phosphoenolpyruvate. ATP + Pyruvate + Orthophosphate <=> AMP + Phosphoenolpyruvate + Diphosphate (R00206, EC 2.7.9.1). Catalysed by pyruvate, orthophosphate dikinase: JS518_05140.
Oxaloacetate => Phosphoenolpyruvate. ATP + Oxaloacetate <=> ADP + Phosphoenolpyruvate + CO2 (R00341, EC 4.1.1.49). Catalysed by phosphoenolpyruvate carboxykinase (ATP): pckA (JS518_03920).
